A KEGG organism pathway
Organism: Simplicispira suum (Prokaryotes > Bacteria > Betaproteobacteria > Simplicispira)
Projected from a reference pathway through KEGG orthologs, so not all of it need apply to this organism.

## Reactions
  L-Glutamate => L-Glutamyl 5-phosphate. ATP + L-Glutamate <=> ADP + L-Glutamyl 5-phosphate (R00239, EC 2.7.2.11). Catalysed by glutamate 5-kinase: C6571_03950.
  L-Glutamyl 5-phosphate => L-Glutamate 5-semialdehyde. L-Glutamate 5-semialdehyde + Orthophosphate + NADP+ <=> L-Glutamyl 5-phosphate + NADPH + H+ (R03313, EC 1.2.1.41). Catalysed by glutamate-5-semialdehyde dehydrogenase: C6571_09040.

The pathway described above: Carbapenem biosynthesis - Simplicispira suum
KEGG pathway simp00332
Class: Metabolism > Biosynthesis of other secondary metabolites
